N(7)-methylguanine-tRNA biosynthesis in Sphingobium fluviale

Class: tRNA modification. Proteins placed by automatic annotation (unreviewed entries).

Member: tRNA (guanine(46)-N(7))-methyltransferase (EC 2.1.1.33). Genes: trmB (EQG66_02770, A0A4Q1KLD0)
  guanosine(46) in tRNA + S-adenosyl-L-methionine = N(7)-methylguanosine(46) in tRNA + S-adenosyl-L-homocysteine [RHEA:42708]
